Organism: Triticum turgidum

Inferred computationally, by protein orthology, from the curated rice pathway; names of forms and residue numbers follow that pathway's proteins.

Steps (the source gives no order):

Reaction 1: MSP1-TPD1A complex formation
Inputs: Homologues of MSP1 + Homologues of TPD1A
Outputs: MSP1-TPD1A receptor complex
Takes place in: plasma membrane
Where:
  Homologues of MSP1 = any of TRITD3Av1G242450, TRITD3Bv1G233970
  Homologues of TPD1A = any of TRITD2Bv1G025510, TRITD1Av1G053500, TRITD2Av1G019400, TRITD1Bv1G061960
  MSP1-TPD1A receptor complex = complex of Homologues of MSP1, Homologues of TPD1A

Reaction 2: TDR1-TIP2 complex formation
Inputs: Homologues of TDR1 + Homologues of TIP2
Outputs: TDR-TIP2 complex
Takes place in: nucleoplasm
Where:
  Homologues of TDR1 = any of TRITD6Bv1G024850, TRITD6Av1G017530, TRITD6Bv1G024920, TRITD6Av1G017480
  Homologues of TIP2 = any of TRITD7Bv1G004380, TRITD7Av1G034430
  TDR-TIP2 complex = complex of Homologues of TDR1, Homologues of TIP2

Reaction 3: Localization of C6
Outputs: Homologues of C6
Takes place in: extracellular region
Where:
  Homologues of C6 = any of TRITD6Bv1G040360, TRITD6Av1G026910, TRITD6Bv1G041140

Reaction 4: Localization of CP1
Outputs: Homologues of CP1
Takes place in: extracellular region
Where:
  Homologues of CP1 = any of TRITD7Av1G106560, TRITD2Bv1G251650

Reaction 5: Localization of DEX1
Outputs: Homologues of DEX1
Takes place in: endoplasmic reticulum membrane
Where:
  Homologues of DEX1 = any of TRITD5Av1G235520, TRITD5Bv1G234940

Reaction 6: Localization of DPW
Outputs: Homologues of DPW
Takes place in: plastid
Where:
  Homologues of DPW = any of TRITD4Av1G006060, TRITD4Bv1G167780

Reaction 7: Localization of RAFTIN
Outputs: Homologues of RAFTIN
Takes place in: COPII-coated ER to Golgi transport vesicle
Where:
  Homologues of RAFTIN = any of TRITD7Av1G087890, TRITD7Bv1G061930

Genes (23): TRITD1Av1G053500, TRITD1Bv1G061960, TRITD2Av1G019400, TRITD2Bv1G025510, TRITD2Bv1G251650, TRITD3Av1G242450, TRITD3Bv1G233970, TRITD4Av1G006060, TRITD4Bv1G167780, TRITD5Av1G235520, TRITD5Bv1G234940, TRITD6Av1G017480, TRITD6Av1G017530, TRITD6Av1G026910, TRITD6Bv1G024850, TRITD6Bv1G024920, TRITD6Bv1G040360, TRITD6Bv1G041140, TRITD7Av1G034430, TRITD7Av1G087890, TRITD7Av1G106560, TRITD7Bv1G004380, TRITD7Bv1G061930

These steps make up the pathway: Anther and pollen development
Plant Reactome R-TTU-8986768; GO: anther development (GO:0048653)

Part of: Reproductive structure development